UDP-N-acetyl-alpha-D-glucosamine biosynthesis in Pectobacterium fontis

Class: Nucleotide-sugar biosynthesis. Proteins placed by automatic annotation (unreviewed entries).

Sub-pathway: UDP-N-acetyl-alpha-D-glucosamine from N-acetyl-alpha-D-glucosamine 1-phosphate
Step 1 of 1: UDP-N-acetylglucosamine diphosphorylase (EC 2.7.7.23); glucosamine-1-phosphate N-acetyltransferase (EC 2.3.1.157). Genes: glmU (OI69_03785, A0A7V8IL20)
  N-acetyl-alpha-D-glucosamine 1-phosphate + UTP + H(+) = UDP-N-acetyl-alpha-D-glucosamine + diphosphate [RHEA:13509]
  alpha-D-glucosamine 1-phosphate + acetyl-CoA = N-acetyl-alpha-D-glucosamine 1-phosphate + CoA + H(+) [RHEA:13725]
